# Fatty acid degradation - Methanocaldococcus lauensis SG1
KEGG pathway mesa00071
Organism: Methanocaldococcus lauensis SG1 (Prokaryotes > Archaea > Methanobacteriota > Methanocaldococcus)
Derived from the reference map by orthology, which does not show that the pathway is active here.
Class: Metabolism > Lipid metabolism

[Reactions]
  3-Oxohexanoyl-CoA <=> Butanoyl-CoA + Acetyl-CoA. Acetyl-CoA + Butanoyl-CoA <=> CoA + 3-Oxohexanoyl-CoA (R01177, EC 2.3.1.9). Catalysed by acetyl-CoA C-acetyltransferase: MLASG1_1053.
  Acetoacetyl-CoA <=> Acetyl-CoA. 2 Acetyl-CoA <=> CoA + Acetoacetyl-CoA (R00238, EC 2.3.1.9). Catalysed by acetyl-CoA C-acetyltransferase: MLASG1_1053.
